MapMan bin: Protein translocation > endoplasmic reticulum > co-translational insertion system > Sec61 subcomplex
Species: Trifolium pratense
Database: MapMan bin assignment (PLAZA 5.0)
Identifier: 23.3.1.3
Parent bin: Protein translocation > endoplasmic reticulum > co-translational insertion system
Child terms with annotated genes: Protein translocation > endoplasmic reticulum > co-translational insertion system > Sec61 subcomplex > subunit alpha (2); Protein translocation > endoplasmic reticulum > co-translational insertion system > Sec61 subcomplex > subunit beta (4); Protein translocation > endoplasmic reticulum > co-translational insertion system > Sec61 subcomplex > subunit gamma (2)

Protein translocation > endoplasmic reticulum > co-translational insertion system > Sec61 subcomplex > subunit alpha (2):
- TPR.G21545
- TPR.G16490

Protein translocation > endoplasmic reticulum > co-translational insertion system > Sec61 subcomplex > subunit beta (4):
- TPR.G11541
- TPR.G15552
- TPR.G24357
- TPR.G4965

Protein translocation > endoplasmic reticulum > co-translational insertion system > Sec61 subcomplex > subunit gamma (2):
- TPR.G2072
- TPR.G5413
